A KEGG organism pathway
Organism: Aeromonas salmonicida subsp. salmonicida A449 (Prokaryotes > Bacteria > other Gammaproteobacteria > Aeromonas)
The steps and any description are KEGG's general ones. This genome's genes are matched to them by orthology.

Reaction sequence 1:
1) D-Galactose <=> alpha-D-Galactose (R10619, EC 5.1.3.3). Catalysed by aldose 1-epimerase: galM (ASA_0208).
2) alpha-D-Galactose => alpha-D-Galactose 1-phosphate. ATP + alpha-D-Galactose <=> ADP + alpha-D-Galactose 1-phosphate (R01092, EC 2.7.1.6). Catalysed by galactokinase: galK (ASA_0209), galK (ASA_2392).
3) alpha-D-Galactose 1-phosphate + UDP-glucose <=> UDP-alpha-D-galactose + D-Glucose 1-phosphate. UDP-glucose + alpha-D-Galactose 1-phosphate <=> D-Glucose 1-phosphate + UDP-alpha-D-galactose (R00955, EC 2.7.7.12). Catalysed by UDPglucose--hexose-1-phosphate uridylyltransferase: galT (ASA_0210), galT (ASA_2391).
4) UDP-alpha-D-galactose <=> UDP-glucose. UDP-glucose <=> UDP-alpha-D-galactose (R00291, EC 5.1.3.2). Catalysed by UDP-glucose 4-epimerase: galE (ASA_0211), galE (ASA_2390), galE (ASA_3217).

Further reactions:
* D-Tagatose 6-phosphate <=> D-Tagatose 1,6-bisphosphate. D-Tagatose 6-phosphate + ATP <=> D-Tagatose 1,6-bisphosphate + ADP (R03236, EC 2.7.1.11). Catalysed by 6-phosphofructokinase 1: pfkA (ASA_2233).
* D-Tagatose 6-phosphate <=> D-Tagatose 1,6-bisphosphate. CTP + D-Tagatose 6-phosphate <=> CDP + D-Tagatose 1,6-bisphosphate (R03237, EC 2.7.1.11). Catalysed by 6-phosphofructokinase 1: pfkA.
* D-Tagatose 6-phosphate <=> D-Tagatose 1,6-bisphosphate. UTP + D-Tagatose 6-phosphate <=> UDP + D-Tagatose 1,6-bisphosphate (R03238, EC 2.7.1.11). Catalysed by 6-phosphofructokinase 1: pfkA.
* D-Tagatose 6-phosphate <=> D-Tagatose 1,6-bisphosphate. ITP + D-Tagatose 6-phosphate <=> IDP + D-Tagatose 1,6-bisphosphate (R03239, EC 2.7.1.11). Catalysed by 6-phosphofructokinase 1: pfkA.
* D-Galactose <=> D-Tagatose (R13545, EC 5.3.1.4). Catalysed by L-arabinose isomerase: araA (ASA_2399).
* alpha-D-Glucose <=> alpha-D-Glucose 6-phosphate. ATP + alpha-D-Glucose <=> ADP + alpha-D-Glucose 6-phosphate (R01786, EC 2.7.1.2). Catalysed by glucokinase: glk (ASA_1323).
* Galactan => D-Galactose. Galactan + H2O <=> D-Galactose + Galactan (R01105, EC 3.2.1.23). Catalysed by beta-galactosidase: ASA_2378.
* Sucrose => D-Glucose + D-Fructose. Sucrose + H2O <=> D-Fructose + D-Glucose (R00801, EC 3.2.1.20, 3.2.1.26). Catalysed by alpha-glucosidase: malZ (ASA_0164); beta-fructofuranosidase: scrB (ASA_2991).
* Raffinose => Melibiose. Raffinose + H2O <=> Melibiose + D-Fructose (R02410, EC 3.2.1.26). Catalysed by beta-fructofuranosidase: scrB.
* Stachyose => D-Gal alpha 1->6D-Gal alpha 1->6D-Glucose. Stachyose + H2O <=> D-Gal alpha 1->6D-Gal alpha 1->6D-Glucose + D-Fructose (R03635, EC 3.2.1.26). Catalysed by beta-fructofuranosidase: scrB.
* D-Glucose 1-phosphate <=> UDP-glucose. UTP + D-Glucose 1-phosphate <=> Diphosphate + UDP-glucose (R00289, EC 2.7.7.9). Catalysed by UTP--glucose-1-phosphate uridylyltransferase: galU (ASA_0818).
* D-Glucose 1-phosphate <=> alpha-D-Glucose 6-phosphate (R00959, EC 5.4.2.2). Catalysed by phosphoglucomutase: pgm (ASA_2817).

The pathway described above: Galactose metabolism - Aeromonas salmonicida subsp. salmonicida A449
KEGG pathway asa00052
Class: Metabolism > Carbohydrate metabolism

Modules complete in this genome:
* Galactose degradation, Leloir pathway, galactose => alpha-D-glucose-1P (M00632)
* UDP-Gal biosynthesis, Gal => UDP-Gal (M00554)
